A KEGG organism pathway
Organism: Zobellella denitrificans (Prokaryotes > Bacteria > other Gammaproteobacteria > Zobellella)
Genes are placed on KEGG's reference pathway by orthology. The organism may not use every step.

[Reactions]
- L-Glutamate => L-Glutamyl 5-phosphate. ATP + L-Glutamate <=> ADP + L-Glutamyl 5-phosphate (R00239, EC 2.7.2.11). Catalysed by glutamate 5-kinase: AN401_13715.
- L-Glutamyl 5-phosphate => L-Glutamate 5-semialdehyde. L-Glutamate 5-semialdehyde + Orthophosphate + NADP+ <=> L-Glutamyl 5-phosphate + NADPH + H+ (R03313, EC 1.2.1.41). Catalysed by glutamate-5-semialdehyde dehydrogenase: AN401_13710.

The pathway described above: Carbapenem biosynthesis - Zobellella denitrificans
KEGG pathway zdf00332
Class: Metabolism > Biosynthesis of other secondary metabolites
